A KEGG organism pathway
Organism: Oryx dammah (scimitar-horned oryx) (Eukaryotes > Animals > Mammals > Artiodactyla)
Projected from a reference pathway through KEGG orthologs, so not all of it need apply to this organism.

[Interactions and regulation (reference wiring, genes placed by orthology)]
The complex of IGF1R + INS activates IRS1 group (IRS1, IRS2, IRS4, 120879389 [IRS3]).
The complex of IGF1R + INS indirectly activates HRAS group (HRAS, KRAS, NRAS, MRAS, RRAS, RRAS2).
IRS1 group activates PIK3CB group (PIK3CB, PIK3CA, PIK3CD, PIK3R2, PIK3R1, 120856226 [PIK3R1_2_3]).
PIK3CB group activates Phosphatidylinositol-3,4,5-trisphosphate by phosphorylation.
Phosphatidylinositol-3,4,5-trisphosphate activates PDPK1.
PDPK1 activates AKT2/AKT1/AKT3 by phosphorylation.
AKT2/AKT1/AKT3 inhibits the complex of TSC2 + TSC1 by phosphorylation.
The complex of TSC2 + TSC1 inhibits RHEB.
RHEB activates the complex of RPTOR + DEPTOR + MTOR + AKT1S1 + MLST8.
The complex of RPTOR + DEPTOR + MTOR + AKT1S1 + MLST8 activates IGBP1/120863304 [IGBP1] and RPS6KB1/RPS6KB2.
The complex of RPTOR + DEPTOR + MTOR + AKT1S1 + MLST8 inhibits ULK1/ULK2 and ATG13 by phosphorylation.
RPS6KB1/RPS6KB2 indirectly inhibits IRS1 group.
IGBP1/120863304 [IGBP1] activates PPP2CA/PPP2CB.
PPP2CA/PPP2CB inhibits ULK1/ULK2 by dephosphorylation.
ULK1/ULK2 activates ATG2A/ATG2B, RB1CC1, ATG13, BECN1 group (BECN1, BECN2, 120854142 [BECN], 120882309 [BECN]), AMBRA1 and SMCR8 by phosphorylation.
ULK1/ULK2 activates ATG14.
ULK1/ULK2 binds ATG101.
ATG13 activates ATG9A/ATG9B, ATG14 and VMP1.
ATG13 binds RB1CC1 and ATG101.
RB1CC1 activates ATG16L1/ATG16L2.
VMP1 activates BECN1 group.
BECN1 group activates NRBF2 and PIK3C3.
NRBF2 activates PIK3C3.
PIK3C3 activates 1-Phosphatidyl-D-myo-inositol by phosphorylation.
ATG14 activates NRBF2.
ATG14 binds BECN1 group.
ATG2A/ATG2B binds WIPI2 group (WIPI2, WIPI1, WDR45B, WDR45).
WIPI2 group activates ATG16L1/ATG16L2.
AMBRA1 activates BECN1 group by phosphorylation.
AMBRA1 activates TRAF6.
TRAF6 activates ULK1/ULK2 by ubiquitination.
HRAS group indirectly activates PDPK1.
HRAS group activates RAF1.
RAF1 activates MAP2K1/MAP2K2/120860906 [MAP2K1] by phosphorylation.
MAP2K1/MAP2K2/120860906 [MAP2K1] activates MAPK1/MAPK3/120882996 [ERK] by phosphorylation.
MAPK1/MAPK3/120882996 [ERK] activates the complex of TSC2 + TSC1 by phosphorylation.
PTEN inhibits Phosphatidylinositol-3,4,5-trisphosphate by dephosphorylation.
DEPTOR inhibits MTOR.
The complex of TBK1 + TANK activates SMCR8 by phosphorylation.
The complex of C9orf72 + WDR41/120860938 [WDR41] + SMCR8 activates RAB8A/RAB39B.
RAB8A/RAB39B binds GDP.
RAB8A/RAB39B binds GTP.
RAB8A/RAB39B activates SQSTM1.
RAB1A activates C9orf72.
C9orf72 binds ULK1/ULK2, ATG13 and RB1CC1.
HIF1A indirectly activates DDIT4 and BNIP3.
BNIP3 inhibits RHEB and the complex of BCL2 + BCL2L1/120851845 [BCL2L1]/120878500 [BCL2L1].
The complex of BCL2 + BCL2L1/120851845 [BCL2L1]/120878500 [BCL2L1] inhibits BECN1 group.
DDIT4 activates the complex of TSC2 + TSC1.
PRKCD activates MAPK10/MAPK9/MAPK8.
MAPK10/MAPK9/MAPK8 inhibits the complex of BCL2 + BCL2L1/120851845 [BCL2L1]/120878500 [BCL2L1] by phosphorylation.
The complex of RRAGA/120882198 [RRAGA_B] + RRAGC/RRAGD activates the complex of RPTOR + DEPTOR + MTOR + AKT1S1 + MLST8.
MLST8 binds MTOR.
STK11 activates PRKAA2/PRKAA1 by phosphorylation.
PRKAA2/PRKAA1 activates the complex of TSC2 + TSC1 by phosphorylation.
PRKAA2/PRKAA1 inhibits RPTOR by phosphorylation.
RPTOR binds MTOR.
CAMKK2 activates PRKAA2/PRKAA1 by phosphorylation.
MAP3K7 activates PRKAA2/PRKAA1 by phosphorylation.
PRKACB/PRKACA inhibits PRKAA2/PRKAA1, ULK1/ULK2, ATG13 and GABARAPL1 group (GABARAPL1, GABARAP, GABARAPL2, MAP1LC3A, MAP1LC3B, MAP1LC3C) by phosphorylation.
PRKACB/PRKACA activates AKT1S1 by phosphorylation.
AKT1S1 inhibits MTOR and RPTOR.
ITPR1 inhibits BECN1 group.
TP53INP2 activates VMP1 and GABARAPL1 group.
STX17 activates ATG14.
SUPT20H/120882488 [SUPT20H] activates ATG9A/ATG9B.
SH3GLB1 activates UVRAG and ATG9A/ATG9B.
UVRAG indirectly inhibits ATG14.
UVRAG activates RUBCN and BECN1 group.
RUBCN indirectly inhibits PIK3C3.
ERN1 indirectly activates MAPK10/MAPK9/MAPK8.
EIF2AK3 phosphorylates EIF2S1.
EIF2AK4 phosphorylates EIF2S1.
DAPK2/DAPK3/DAPK1 activates BECN1 group by phosphorylation.
BAD inhibits the complex of BCL2 + BCL2L1/120851845 [BCL2L1]/120878500 [BCL2L1].
HMGB1/120858912 [HMGB1]/120880402 [HMGB1] activates BECN1 group.
PIK3R4 activates PIK3C3.
MTMR4/MTMR3 inhibits 1-Phosphatidyl-1D-myo-inositol 3-phosphate by dephosphorylation.
1-Phosphatidyl-1D-myo-inositol 3-phosphate activates WIPI2 group and ZFYVE1.
MTMR14 inhibits 1-Phosphatidyl-1D-myo-inositol 3-phosphate by dephosphorylation.
ATG7 activates 120852632 [ATG12]/120860983 [ATG12] and GABARAPL1 group.
120852632 [ATG12]/120860983 [ATG12] binds ATG5.
ATG10 activates 120852632 [ATG12]/120860983 [ATG12].
ATG16L1/ATG16L2 binds the complex of ATG5 + 120852632 [ATG12]/120860983 [ATG12].
RAB33B activates ATG16L1/ATG16L2.
The complex of 120852632 [ATG12]/120860983 [ATG12] + ATG5 + ATG16L1/ATG16L2 activates ATG3.
The complex of 120852632 [ATG12]/120860983 [ATG12] + ATG5 + ATG16L1/ATG16L2 indirectly activates GABARAPL1 group.
ATG3 activates GABARAPL1 group.
PRKCQ indirectly activates GABARAPL1 group.
ATG4B group (ATG4B, ATG4C, ATG4D, ATG4A) activates GABARAPL1 group.
CFLAR inhibits ATG3.
Phosphatidylethanolamine binds GABARAPL1 group.
GABARAPL1 group binds SQSTM1 group (SQSTM1, NBR1, OPTN, CALCOCO2, TAX1BP1, WDFY3).
SQSTM1 group binds UBA52 group (UBA52, RPS27A, 120856982 [RP-S27Ae], 120861088 [RP-S27Ae], 120871609 [RP-S27Ae], 120873886 [RP-S27Ae], 120877864 [RP-S27Ae]).
STX17 binds SNAP29.
SNAP29 binds VAMP8.
YKT6 binds SNAP29.
SNAP29 binds STX7.
GABARAPL1 group binds EPG5, PLEKHM1, VPS11 group (VPS11, VPS16, VPS18, VPS33A, VPS39, VPS41), BIRC6 and GORASP2/GORASP1.
EPG5 binds RAB7A group (RAB7A, RAB7B, 120862523 [RAB7A], 120858100 [RAB7B], 120861229 [RAB7B]).
GORASP2/GORASP1 binds LAMP2/LAMP1.
VPS11 group binds RAB7A group.
PLEKHM1 binds RAB7A group.

[Genes]
PIK3C3 (120880908): phosphatidylinositol 3-kinase catalytic subunit type 3 [K00914; EC 2.7.1.137]
PIK3CB (120857849): phosphatidylinositol 4,5-bisphosphate 3-kinase catalytic subunit beta isoform [K00922; EC 2.7.1.153]
PIK3CA (120871400): phosphatidylinositol 4,5-bisphosphate 3-kinase catalytic subunit alpha isoform [K00922; EC 2.7.1.153]
PIK3CD (120880186): phosphatidylinositol 4,5-bisphosphate 3-kinase catalytic subunit delta isoform isoform X1 [K00922; EC 2.7.1.153]
PTEN (120873785): phosphatidylinositol-3,4,5-trisphosphate 3-phosphatase and dual-specificity protein phosphatase PTEN [K01110; EC 3.1.3.16, 3.1.3.48, 3.1.3.67]
CTSB (120857022): cathepsin B isoform X1 [K01363; EC 3.4.22.1]
CTSL (120866989): procathepsin L [K01365; EC 3.4.22.15]
120867201: procathepsin L [K01365; EC 3.4.22.15]
CTSD (120874183): cathepsin D [K01379; EC 3.4.23.5]
BAD (120874698): Bcl-2-antagonist of cell death [K02158]
BCL2 (120880862): apoptosis regulator Bcl-2 [K02161]
120856226: phosphatidylinositol 3-kinase regulatory subunit gamma [K02649]
PIK3R2 (120864210): phosphatidylinositol 3-kinase regulatory subunit beta isoform X1 [K02649]
PIK3R1 (120879604): phosphatidylinositol 3-kinase regulatory subunit alpha isoform X1 [K02649]
HRAS (120874214): GTPase HRas isoform X1 [K02833]
UBA52 (120864291): ubiquitin-large subunit ribosomal protein L40e [K02927]
RPS27A (120851825): ubiquitin-40S ribosomal protein S27a [K02977]
120856982: ubiquitin-40S ribosomal protein S27a-like [K02977]
120861088: ubiquitin-40S ribosomal protein S27a-like [K02977]
120871609: ubiquitin-40S ribosomal protein S27a-like [K02977]
120873886: ubiquitin-40S ribosomal protein S27a-like [K02977]
120877864: ubiquitin-like [K02977]
TRAF6 (120876881): TNF receptor-associated factor 6 [K03175; EC 2.3.2.27]
EIF2S1 (120852801): eukaryotic translation initiation factor 2 subunit 1 [K03237]
PRKACB (120856949): cAMP-dependent protein kinase catalytic subunit beta isoform X1 [K04345; EC 2.7.11.11]
PRKACA (120864090): cAMP-dependent protein kinase catalytic subunit alpha [K04345; EC 2.7.11.11]
RAF1 (120868108): RAF proto-oncogene serine/threonine-protein kinase isoform X1 [K04366; EC 2.7.11.1]
MAP2K1 (120852527): dual specificity mitogen-activated protein kinase kinase 1 isoform X1 [K04368; EC 2.7.12.2]
120860906: dual specificity mitogen-activated protein kinase kinase 1 isoform X1 [K04368; EC 2.7.12.2]
MAP2K2 (120864821): dual specificity mitogen-activated protein kinase kinase 2 isoform X1 [K04369; EC 2.7.12.2]
MAPK1 (120871418): mitogen-activated protein kinase 1 [K04371; EC 2.7.11.24]
MAPK3 (120876943): mitogen-activated protein kinase 3 [K04371; EC 2.7.11.24]
120882996: mitogen-activated protein kinase 1-like [K04371; EC 2.7.11.24]
PPP2CA (120863659): serine/threonine-protein phosphatase 2A catalytic subunit alpha isoform isoform X1 [K04382; EC 3.1.3.16]
PPP2CB (120865628): serine/threonine-protein phosphatase 2A catalytic subunit beta isoform [K04382; EC 3.1.3.16]
MAP3K7 (120862713): mitogen-activated protein kinase kinase kinase 7 isoform X1 [K04427; EC 2.7.11.25]
MAPK10 (120861535): mitogen-activated protein kinase 10 isoform X1 [K04440; EC 2.7.11.24]
MAPK9 (120864358): mitogen-activated protein kinase 9 isoform X1 [K04440; EC 2.7.11.24]
MAPK8 (120865345): mitogen-activated protein kinase 8 isoform X1 [K04440; EC 2.7.11.24]
AKT2 (120872394): RAC-beta serine/threonine-protein kinase isoform X1 [K04456; EC 2.7.11.1]
AKT1 (120875130): RAC-alpha serine/threonine-protein kinase [K04456; EC 2.7.11.1]
AKT3 (120880303): RAC-gamma serine/threonine-protein kinase isoform X1 [K04456; EC 2.7.11.1]
INS (120874170): insulin [K04526]
120851845: bcl-2-like protein 1 [K04570]
BCL2L1 (120868762): bcl-2-like protein 1 [K04570]
120878500: LOW QUALITY PROTEIN: bcl-2-like protein 1 [K04570]
RPS6KB1 (120866437): ribosomal protein S6 kinase beta-1 isoform X1 [K04688; EC 2.7.11.1]
RPS6KB2 (120874776): ribosomal protein S6 kinase beta-2 isoform X1 [K04688; EC 2.7.11.1]
CFLAR (120854626): CASP8 and FADD-like apoptosis regulator [K04724]
ITPR1 (120867669): inositol 1,4,5-trisphosphate receptor type 1 isoform X1 [K04958]
IGF1R (120875257): insulin-like growth factor 1 receptor [K05087; EC 2.7.10.1]
TBK1 (120857688): serine/threonine-protein kinase TBK1 isoform X1 [K05410; EC 2.7.11.10]
PRKCD (120868385): protein kinase C delta type isoform X1 [K06068; EC 2.7.11.13]
PDPK1 (120873714): 3-phosphoinositide-dependent protein kinase 1 [K06276; EC 2.7.11.1]
LAMP2 (120881514): lysosome-associated membrane glycoprotein 2 isoform X1 [K06528]
LAMP1 (120883256): lysosome-associated membrane glycoprotein 1 [K06528]
IRS2 (120883252): insulin receptor substrate 2 [K07187]
PRKAA2 (120856086): 5'-AMP-activated protein kinase catalytic subunit alpha-2 isoform X1 [K07198; EC 2.7.11.31]
PRKAA1 (120879416): 5'-AMP-activated protein kinase catalytic subunit alpha-1 isoform X1 [K07198; EC 2.7.11.31]
MTOR (120880214): serine/threonine-protein kinase mTOR [K07203; EC 2.7.11.1]
RPTOR (120866846): regulatory-associated protein of mTOR isoform X1 [K07204]
TSC1 (120852124): hamartin isoform X1 [K07206]
TSC2 (120873306): tuberin isoform X1 [K07207]
RHEB (120877946): GTP-binding protein Rheb [K07208]
STK11 (120863710): serine/threonine-protein kinase STK11 isoform X1 [K07298; EC 2.7.11.1]
CAMKK2 (120871048): calcium/calmodulin-dependent protein kinase kinase 2 isoform X1 [K07359; EC 2.7.11.17]
KRAS (120858492): GTPase KRas isoform X1 [K07827]
NRAS (120856043): GTPase NRas [K07828]
RRAS (120872127): Ras-related protein R-Ras [K07829]
RRAS2 (120876431): ras-related protein R-Ras2 [K07830]
MRAS (120857831): Ras-related protein M-Ras [K07831]
RAB1A (120851345): ras-related protein Rab-1A [K07874]
120862523: LOW QUALITY PROTEIN: ras-related protein Rab-7a-like [K07897; EC 3.6.5.2]
RAB7A (120868064): ras-related protein Rab-7a [K07897; EC 3.6.5.2]
120858100: ras-related protein Rab-7b-like [K07898]
120861229: ras-related protein Rab-7b-like [K07898]
RAB7B (120879946): ras-related protein Rab-7b [K07898]
RAB8A (120864186): ras-related protein Rab-8A [K07901]
RAB33B (120870920): ras-related protein Rab-33B [K07920]
RAB39B (120881859): ras-related protein Rab-39B [K07925]
MLST8 (120873558): target of rapamycin complex subunit LST8 [K08266]
HIF1A (120852846): hypoxia-inducible factor 1-alpha isoform X1 [K08268]
ULK2 (120867413): serine/threonine-protein kinase ULK2 isoform X1 [K08269; EC 2.7.11.1]
DDIT4 (120865319): DNA-damage-inducible transcript 4 [K08270]
ATG13 (120876940): autophagy-related protein 13 isoform X1 [K08331]
PIK3R4 (120868368): phosphoinositide 3-kinase regulatory subunit 4 [K08333; EC 2.7.11.1]
120854142: beclin-2-like [K08334]
BECN1 (120867103): beclin-1 [K08334]
BECN2 (120879853): beclin-2 [K08334]
120882309: beclin-1-like [K08334]
120852632: ubiquitin-like protein ATG12 [K08336]
120860983: ubiquitin-like protein ATG12 [K08336]
ATG7 (120868126): ubiquitin-like modifier-activating enzyme ATG7 [K08337]
ATG5 (120862880): autophagy protein 5 isoform X1 [K08339]
GABARAPL1 (120858827): gamma-aminobutyric acid receptor-associated protein-like 1 [K08341]
GABARAP (120866076): gamma-aminobutyric acid receptor-associated protein [K08341]
GABARAPL2 (120872848): gamma-aminobutyric acid receptor-associated protein-like 2 [K08341]
ATG4B (120856637): cysteine protease ATG4B [K08342; EC 3.4.22.-]
ATG4C (120857055): cysteine protease ATG4C isoform X1 [K08342; EC 3.4.22.-]
ATG4D (120863967): cysteine protease ATG4D isoform X1 [K08342; EC 3.4.22.-]
ATG4A (120881378): cysteine protease ATG4A isoform X1 [K08342; EC 3.4.22.-]
ATG3 (120851676): ubiquitin-like-conjugating enzyme ATG3 [K08343]
STX7 (120863031): syntaxin-7 [K08488]
STX17 (120862861): syntaxin-17 [K08491]
SNAP29 (120871324): synaptosomal-associated protein 29 [K08509]
VAMP8 (120851509): vesicle-associated membrane protein 8 [K08512]
YKT6 (120877499): synaptobrevin homolog YKT6 [K08516]
DAPK2 (120853080): death-associated protein kinase 2 isoform X1 [K08803; EC 2.7.11.1]
DAPK3 (120864818): death-associated protein kinase 3 [K08803; EC 2.7.11.1]
DAPK1 (120866974): death-associated protein kinase 1 isoform X1 [K08803; EC 2.7.11.1]
ERN1 (120866930): serine\/threonine-protein kinase\/endoribonuclease IRE1 [K08852; EC 2.7.11.1, 3.1.26.-]
EIF2AK3 (120851473): eukaryotic translation initiation factor 2-alpha kinase 3 [K08860; EC 2.7.11.1]
MAP1LC3A (120868690): microtubule-associated proteins 1A/1B light chain 3A [K10435]
MAP1LC3B (120873068): microtubule-associated proteins 1A/1B light chain 3B [K10435]
MAP1LC3C (120880299): LOW QUALITY PROTEIN: microtubule-associated proteins 1A/1B light chain 3C [K10435]
BIRC6 (120851654): baculoviral IAP repeat-containing protein 6 (apollon) [K10586; EC 2.3.2.23]
120858912: high mobility group protein B1-like [K10802]
120880402: high mobility group protein B1-like [K10802]
HMGB1 (120883148): high mobility group protein B1 [K10802]
SH3GLB1 (120856910): endophilin-B1 isoform X1 [K11248]
TANK (120854843): TRAF family member-associated NF-kappa-B activator [K12650]
SQSTM1 (120864357): sequestosome-1 isoform X1 [K14381]
BNIP3 (120873846): BCL2/adenovirus E1B 19 kDa protein-interacting protein 3 [K15464]
IRS1 (120854447): insulin receptor substrate 1 [K16172]
AKT1S1 (120872112): proline-rich AKT1 substrate 1 isoform X1 [K16184]
RRAGA (120862472): Ras-related GTP-binding protein A/B [K16185]
120882198: Ras-related GTP-binding protein A/B [K16185]
RRAGC (120856395): Ras-related GTP-binding protein C/D [K16186]
RRAGD (120862724): Ras-related GTP-binding protein C/D [K16186]
EIF2AK4 (120853224): eIF-2-alpha kinase GCN2 isoform X1 [K16196; EC 2.7.11.1]
120879389: insulin receptor substrate 1-like [K17445]
IRS4 (120881381): insulin receptor substrate 4 [K17446]
RB1CC1 (120878569): RB1-inducible coiled-coil protein 1 isoform X1 [K17589]
ZFYVE1 (120852742): zinc finger FYVE domain-containing protein 1 isoform X1 [K17603]
120863304: immunoglobulin-binding protein 1-like [K17606]
IGBP1 (120882031): immunoglobulin-binding protein 1 isoform X1 [K17606]
ATG10 (120863309): ubiquitin-like-conjugating enzyme ATG10 [K17888]
ATG14 (120852908): beclin 1-associated autophagy-related key regulator [K17889]
ATG16L1 (120856471): autophagy-related protein 16-1 isoform X1 [K17890]
ATG2A (120874621): autophagy-related protein 2 homolog A isoform X1 [K17906]
ATG2B (120875297): autophagy-related protein 2 homolog B isoform X1 [K17906]
ATG9A (120854349): autophagy-related protein 9A isoform X1 [K17907]
ATG9B (120877879): autophagy-related protein 9B [K17907]
WIPI2 (120856285): WD repeat domain phosphoinositide-interacting protein 2 isoform X1 [K17908]
WIPI1 (120866600): WD repeat domain phosphoinositide-interacting protein 1 [K17908]
AMBRA1 (120876935): activating molecule in BECN1-regulated autophagy protein 1 isoform X1 [K17985]
NBR1 (120867067): next to BRCA1 gene 1 protein isoform X1 [K17987]
PRKCQ (120869142): protein kinase C theta type [K18052; EC 2.7.11.13]
MTMR4 (120866464): myotubularin-related protein 3/4 [K18082; EC 3.1.3.48, 3.1.3.64, 3.1.3.95]
MTMR3 (120871231): myotubularin-related protein 3/4 [K18082; EC 3.1.3.48, 3.1.3.64, 3.1.3.95]
MTMR14 (120867719): myotubularin-related protein 14 [K18086; EC 3.1.3.64, 3.1.3.95]
RUBCN (120870000): run domain Beclin-1-interacting and cysteine-rich domain-containing protein isoform X1 [K19330]
ATG101 (120858246): autophagy-related protein 101 isoform X1 [K19730]
OPTN (120869295): optineurin isoform X1 [K19946]
VPS11 (120876333): vacuolar protein sorting-associated protein 11 homolog [K20179]
VPS16 (120868875): vacuolar protein sorting-associated protein 16 homolog [K20180]
VPS18 (120853193): vacuolar protein sorting-associated protein 18 homolog [K20181]
VPS33A (120871044): vacuolar protein sorting-associated protein 33A [K20182]
VPS39 (120853165): vam6/Vps39-like protein isoform X1 [K20183]
VPS41 (120877267): vacuolar protein sorting-associated protein 41 homolog isoform X1 [K20184]
DEPTOR (120878848): DEP domain-containing mTOR-interacting protein [K20402]
ATG16L2 (120876742): protein Atg16l2 isoform X1 [K20868]
120882488: transcription factor SPT20 homolog [K21245]
SUPT20H (120883104): transcription factor SPT20 homolog [K21245]
NRBF2 (120865228): nuclear receptor-binding factor 2 isoform X1 [K21246]
TP53INP2 (120868686): tumor protein p53-inducible nuclear protein 2 [K21247]
VMP1 (120866445): vacuole membrane protein 1 [K21248]
UVRAG (120876760): UV radiation resistance-associated gene protein [K21249]
TAX1BP1 (120877415): tax1-binding protein 1 [K21347]
CALCOCO2 (120867282): calcium-binding and coiled-coil domain-containing protein 2 isoform X1 [K21348]
ULK1 (120871548): serine/threonine-protein kinase ULK1 [K21357; EC 2.7.11.1]
WDFY3 (120861531): WD repeat and FYVE domain-containing protein 3 isoform X1 [K22262]
WDR45B (120866906): WD repeat domain phosphoinositide-interacting protein 3 isoform X1 [K22991]
WDR45 (120882118): WD repeat domain phosphoinositide-interacting protein 4 isoform X1 [K22991]
PLEKHM1 (120866993): pleckstrin homology domain-containing family M member 1 [K23282]
C9orf72 (120861985): guanine nucleotide exchange C9orf72 homolog [K23609]
WDR41 (120852589): WD repeat-containing protein 41 isoform X1 [K23610]
120860938: WD repeat-containing protein 41 isoform X1 [K23610]
SMCR8 (120867396): guanine nucleotide exchange protein SMCR8 [K23611]
EPG5 (120881026): ectopic P granules protein 5 homolog isoform X1 [K23883]
GORASP2 (120854914): Golgi reassembly-stacking protein [K26797]
GORASP1 (120867811): Golgi reassembly-stacking protein [K26797]

The pathway described above: Autophagy - animal - Oryx dammah (scimitar-horned oryx)
KEGG pathway oda04140
Class: Cellular Processes > Transport and catabolism
